MapMan bin: Amino acid metabolism > degradation > branched-chain amino acid > acyl-CoA dehydrogenase oxidation > ETF electron transfer flavoprotein heterodimer > subunit alpha
Species: Eucalyptus grandis
Database: MapMan bin assignment (PLAZA 5.0)
Identifier: 4.2.7.8.1.1
Parent bin: Amino acid metabolism > degradation > branched-chain amino acid > acyl-CoA dehydrogenase oxidation > ETF electron transfer flavoprotein heterodimer

Genes assigned to this bin (1):
- LOC104448341 (electron transfer flavoprotein subunit alpha, mitochondrial)
